# Lipid metabolism > lipid droplet-associated activities > associated factor (LDAP)

Organism: Spirodela polyrhiza
Source: MapMan bin assignment (MapMan store resource 545)

Genes assigned to this bin (2):
- spipo22g0012700
- spipo6g0046700

Identifier: 5.8.5
Parent bin: Lipid metabolism > lipid droplet-associated activities
